Organism: Epilithonimonas mollis. Proteins placed by automatic annotation (unreviewed entries).

Member: phosphatidylglycerol--prolipoprotein diacylglyceryl transferase (EC 2.5.1.145). Genes: lgt (SAMN05444371_2651, A0A1M6T5K1)
  L-cysteinyl-[prolipoprotein] + a 1,2-diacyl-sn-glycero-3-phospho-(1'-sn-glycerol) = an S-1,2-diacyl-sn-glyceryl-L-cysteinyl-[prolipoprotein] + sn-glycerol 1-phosphate + H(+) [RHEA:56712]

Pathway: lipoprotein biosynthesis (diacylglyceryl transfer) (protein modification) in Epilithonimonas mollis.
